Organism: Schrenkiella parvula
Source: MapMan bin assignment (PLAZA 5.0)

Genes assigned to this bin (1):
- Sp2g11700

MapMan bin: Chromatin organisation > post-translational histone modification > histone lysine methylation > JmjC group histone demethylase activities > histone demethylase (PKDM8)
Identifier: 12.3.3.8.5
Parent bin: Chromatin organisation > post-translational histone modification > histone lysine methylation > JmjC group histone demethylase activities
